Organism: Ceraceosorus bombacis. Proteins placed by automatic annotation (unreviewed entries).

Sub-pathway: succinate from succinyl-CoA (ligase route)
Step 1 of 1: succinate--CoA ligase (ADP-forming) (EC 6.2.1.5). Genes: A0A0P1BLV1, A0A0P1BR11
  succinate + ATP + CoA = succinyl-CoA + ADP + phosphate [RHEA:17661]

Sub-pathway: fumarate from succinate (eukaryal route)
Step 1 of 1: succinate dehydrogenase (EC 1.3.5.1). Genes: A0A0P1B899, A0A0P1BA25
  a quinone + succinate = fumarate + a quinol [RHEA:40523]

Pathway: tricarboxylic acid cycle (carbohydrate metabolism) in Ceraceosorus bombacis.
